# Bacterial chemotaxis - Shouchella lehensis
KEGG pathway ble02030
Organism: Shouchella lehensis (Prokaryotes > Bacteria > Bacilli > Shouchella)
Projected from a reference pathway through KEGG orthologs, so not all of it need apply to this organism.
Class: Cellular Processes > Cell motility

Chemotaxis is the process by which cells sense chemical gradients in their environment and then move towards more favorable conditions. In chemotaxis, events at the receptors control autophosphorylation of the CheA histidine kinase, and the phosphohistidine is the substrate for the response regulator CheY, which catalyzes the transfer of the phosphoryl group to a conserved aspartate. The resulting CheY-P can interact with the switch mechanism in the motor. This interaction causes a change in behavior, such as in direction or speed of rotation of flagella.

## Interactions and regulation (reference wiring, genes placed by orthology)
Key: -> activation, -| inhibition, => induced expression, =| repressed expression, --- binding, -+- dissociation, ..> indirect effect, -/- lost interaction, ... state change.
BleG1_2576 [cheA] -> BleG1_2243 [cheY]; BleG1_2234 [cheB]; BleG1_2133 [cheV] (phosphorylation)
BleG1_2234 [cheB] -> BleG1_3725 [mcp] group (BleG1_3725 [mcp], BleG1_3789 [mcp], BleG1_3824 [mcp], BleG1_0206 [mcp]) (demethylation, inhibition)
BleG1_3725 [mcp] group -> the complex of BleG1_2575 [cheW] + BleG1_2576 [cheA]
BleG1_2243 [cheY] ..> the complex of BleG1_2244 [fliN] + BleG1_2245 [fliM] + BleG1_2255 [fliG]
BleG1_2243 [cheY] -+- BleG1_2233 [cheC]
BleG1_2233 [cheC] --- BleG1_2232 [cheD]
BleG1_2232 [cheD] -> BleG1_3725 [mcp] group
the complex of BleG1_2244 [fliN] + BleG1_2245 [fliM] + BleG1_2255 [fliG] ..> the complex of BleG1_1929 [motA] + BleG1_1930 [motB]
BleG1_2030 [cheR] -> BleG1_3725 [mcp] group (methylation, inhibition)
BleG1_2244 [fliN] -| BleG1_2243 [cheY] (dephosphorylation)
D-Ribose -> BleG1_0392 [rbsB]

## Genes
BleG1_3725: Methyl-accepting chemotaxis protein [K03406]
BleG1_3789: Methyl-accepting chemotaxis protein tlpC [K03406]
BleG1_3824: methyl-accepting chemotaxis protein [K03406]
BleG1_0206: methyl-accepting chemotaxis protein [K03406]
BleG1_0392: ribose ABC transporter substrate-binding protein [K10439]
BleG1_2576: chemotaxis protein histidine kinase [K03407; EC 2.7.13.3]
BleG1_2575: chemotaxis protein CheW [K03408]
BleG1_2243: chemotaxis protein CheY-like protein [K03413]
BleG1_2233: hypothetical protein [K03410]
BleG1_2234: chemotaxis response regulator protein-glutamate methylesterase [K03412; EC 3.1.1.61, 3.5.1.44]
BleG1_2133: response regulator protein [K03415]
BleG1_2232: chemoreceptor glutamine deamidase CheD [K03411; EC 3.5.1.44]
BleG1_2030: MCP methyltransferase, CheR-type [K00575; EC 2.1.1.80]
BleG1_2255: flagellar motor switch protein FliG [K02410]
BleG1_2245: flagellar motor switch protein FliM [K02416]
BleG1_2244: flagellar motor switch protein [K02417]
BleG1_1929: flagellar motor protein MotA [K02556]
BleG1_1930: motility protein B [K02557]
